Lipoprotein biosynthesis (diacylglyceryl transfer) in Salinihabitans flavidus

Class: Protein modification. Proteins placed by automatic annotation (unreviewed entries).

Member: phosphatidylglycerol--prolipoprotein diacylglyceryl transferase (EC 2.5.1.145). Genes: lgt (SAMN04490248_104121, A0A1H8P3X5)
  L-cysteinyl-[prolipoprotein] + a 1,2-diacyl-sn-glycero-3-phospho-(1'-sn-glycerol) = an S-1,2-diacyl-sn-glyceryl-L-cysteinyl-[prolipoprotein] + sn-glycerol 1-phosphate + H(+) [RHEA:56712]
